A KEGG organism pathway
Organism: Ktedonobacteria bacterium brp13 (Prokaryotes > Bacteria > Chloroflexota > unclassified Ktedonobacteria)
Genes are placed on KEGG's reference pathway by orthology. The organism may not use every step.

Reaction sequence 1 (genes listed for only part of it)
(1) Acetyl-CoA => Pyruvate. 2 Reduced ferredoxin + Acetyl-CoA + CO2 + 2 H+ <=> 2 Oxidized ferredoxin + Pyruvate + CoA (R01196, EC 1.2.7.11). Catalysed by 2-oxoglutarate/2-oxoacid ferredoxin oxidoreductase subunit alpha: ccbrp13_64560; 2-oxoglutarate/2-oxoacid ferredoxin oxidoreductase subunit beta: ccbrp13_64550.
(2) Pyruvate => Phosphoenolpyruvate. ATP + Pyruvate + Orthophosphate <=> AMP + Phosphoenolpyruvate + Diphosphate (R00206, EC 2.7.9.1). Catalysed by pyruvate, orthophosphate dikinase: ccbrp13_39820.
(3) Phosphoenolpyruvate => Oxaloacetate. Orthophosphate + Oxaloacetate <=> H2O + Phosphoenolpyruvate + CO2 (R00345, EC 4.1.1.31). Catalysed by phosphoenolpyruvate carboxylase: ppc (ccbrp13_54550).
(4) Oxaloacetate => (S)-Malate. (S)-Malate + NAD+ <=> Oxaloacetate + NADH + H+ (R00342, EC 1.1.1.37). Catalysed by malate dehydrogenase: mdh (ccbrp13_40710).
(5) (S)-Malate <=> Fumarate. (S)-Malate <=> Fumarate + H2O (R01082, EC 4.2.1.2). Catalysed by fumarate hydratase, class II: fumC_1 (ccbrp13_04210), fumC_2 (ccbrp13_45000).
(6) Fumarate <=> Succinate. Quinone + Succinate <=> Hydroquinone + Fumarate (R02164, EC 1.3.5.1). Catalysed by succinate dehydrogenase flavoprotein subunit: ccbrp13_43510; succinate dehydrogenase iron-sulfur subunit: ccbrp13_43520; succinate dehydrogenase cytochrome b subunit: sdhC (ccbrp13_43490); succinate dehydrogenase membrane anchor subunit: ccbrp13_43500.
(7) Succinate => Succinyl-CoA. ATP + Succinate + CoA <=> ADP + Orthophosphate + Succinyl-CoA (R00405, EC 6.2.1.5). Catalysed by succinyl-CoA synthetase alpha subunit: ccbrp13_65210; succinyl-CoA synthetase beta subunit: sucC (ccbrp13_65220).
(8) Succinyl-CoA => 2-Oxoglutarate. 2 Reduced ferredoxin + Succinyl-CoA + CO2 + 2 H+ <=> 2 Oxidized ferredoxin + 2-Oxoglutarate + CoA (R01197, EC 1.2.7.11, 1.2.7.3). Catalysed by 2-oxoglutarate/2-oxoacid ferredoxin oxidoreductase subunit alpha: ccbrp13_64560; 2-oxoglutarate/2-oxoacid ferredoxin oxidoreductase subunit beta: ccbrp13_64550.
(9) 2-Oxoglutarate => Isocitrate. Isocitrate + NADP+ <=> 2-Oxoglutarate + CO2 + NADPH + H+ (R00267, EC 1.1.1.42). Catalysed by isocitrate dehydrogenase: leuB_1 (ccbrp13_53010).
(10) Isocitrate => cis-Aconitate. Isocitrate <=> cis-Aconitate + H2O (R01900, EC 4.2.1.3). Catalysed by aconitate hydratase: ccbrp13_36340.
(11) cis-Aconitate => Citrate. Citrate <=> cis-Aconitate + H2O (R01325, EC 4.2.1.3). Catalysed by aconitate hydratase: ccbrp13_36340.
(12) Citrate => (3S)-Citryl-CoA. Reaction R01322. No gene is listed for this step.
(13) (3S)-Citryl-CoA => Oxaloacetate + Acetyl-CoA. Reaction R00354. No gene is listed for this step.

Further reactions
- Acetyl-CoA => Malonyl-CoA. ATP + Acetyl-CoA + HCO3- <=> ADP + Orthophosphate + Malonyl-CoA (R00742, EC 6.4.1.2). Catalysed by acetyl-CoA carboxylase, biotin carboxylase subunit: ccbrp13_48140, accC_1 (ccbrp13_49660), accC_2 (ccbrp13_66640); acetyl-CoA carboxylase carboxyl transferase subunit alpha: accA_1 (ccbrp13_03500), accA_2 (ccbrp13_64090), accA_3 (ccbrp13_66630); acetyl-CoA carboxylase carboxyl transferase subunit beta: accD_1 (ccbrp13_64100), accD_2 (ccbrp13_66620); acetyl-CoA carboxylase biotin carboxyl carrier protein: accB_1 (ccbrp13_48120), ccbrp13_55350, ccbrp13_58240, accB_2 (ccbrp13_66650), ccbrp13_66660.
- (S)-Methylmalonyl-CoA => (R)-Methylmalonyl-CoA. (R)-Methylmalonyl-CoA <=> (S)-Methylmalonyl-CoA (R02765, EC 5.1.99.1). Catalysed by methylmalonyl-CoA/ethylmalonyl-CoA epimerase: ccbrp13_40490.
- (R)-Methylmalonyl-CoA <=> Succinyl-CoA (R00833, EC 5.4.99.2). Catalysed by methylmalonyl-CoA mutase, N-terminal domain: ccbrp13_39370, ccbrp13_39750; methylmalonyl-CoA mutase, C-terminal domain: ccbrp13_53680.
- Acetoacetyl-CoA => Acetyl-CoA. 2 Acetyl-CoA <=> CoA + Acetoacetyl-CoA (R00238, EC 2.3.1.9). Catalysed by acetyl-CoA C-acetyltransferase: ccbrp13_39760.
- CO2 => Formate. Formate + NADP+ <=> CO2 + NADPH + H+ (R00134, EC 1.17.1.10). Catalysed by formate dehydrogenase (NADP+) beta subunit: ccbrp13_10910.
- 10-Formyltetrahydrofolate => 5,10-Methenyltetrahydrofolate. 5,10-Methenyltetrahydrofolate + H2O <=> 10-Formyltetrahydrofolate + H+ (R01655, EC 3.5.4.9). Catalysed by methylenetetrahydrofolate dehydrogenase (NADP+) / methenyltetrahydrofolate cyclohydrolase: ccbrp13_23100; methenyltetrahydrofolate cyclohydrolase: ccbrp13_23110.
- 5,10-Methenyltetrahydrofolate => 5,10-Methylenetetrahydrofolate. 5,10-Methylenetetrahydrofolate + NADP+ <=> 5,10-Methenyltetrahydrofolate + NADPH (R01220, EC 1.5.1.5). Catalysed by methylenetetrahydrofolate dehydrogenase (NADP+) / methenyltetrahydrofolate cyclohydrolase: ccbrp13_23100.
- Acetyl phosphate <=> Acetate. ATP + Acetate <=> ADP + Acetyl phosphate (R00315, EC 2.7.2.1). Catalysed by acetate kinase: ackA (ccbrp13_38540).
- Acetate => Acetyl-CoA. ATP + Acetate + CoA <=> AMP + Diphosphate + Acetyl-CoA (R00235, EC 6.2.1.1). Catalysed by acetyl-CoA synthetase: ccbrp13_67700.

The pathway described above: Carbon fixation pathways in prokaryotes - Ktedonobacteria bacterium brp13
KEGG pathway kbb00720
Class: Metabolism > Energy metabolism

Carbon fixation is an important pathway for autotrophs living in various environments. Plants and cyanobacteria fix CO2 as organic compounds using solar energy mainly by the reductive pentose phosphate cycle (also called Calvin cycle, Calvin-Benson cycle, or Calvin-Benson-Bassham cycle). There are, at least, five additional carbon fixation pathways known to exist in autotrophic bacteria and archaea, which differ in reducing compounds, energy source, and oxygen sensitivity of enzymes. (i) The reductive citric acid cycle (Arnon-Buchanan cycle) is found in microaerophiles and anaerobes, such as green sulfur bacteria. In one complete turn of this cycle, four molecules of CO2 are fixed by the enzymes that are sensitive to oxygen, resulting in the production of one molecule of oxaloacetate, which is itself an intermediate of the cycle. (ii) The reductive acetyl-CoA pathway (Wood-Ljungdahl pathway) is found in strictly anaerobic bacteria and archaea (Proteobacteria, Planctomycetes, Spirochaetes, and Euryarchaeota), some of which are methane-forming. A bifunctional enzyme, carbon monoxide dehydrogenase/acetyl-CoA synthase, catalyzes the reactions from CO2 to CO and from CO2 to a methyl group, and then to generate acetyl-CoA. (iii) The 3-hydroxypropionate bicycle is found in some green non-sulphur bacteria of the family Chloroflexaceae. In one complete turn of this bicycle, three molecules of bicarbonate are converted into one molecule of pyruvate. In addition, this bicycle provides the secondary benefit of useful intermediates for biosynthesis: acetyl-CoA, glyoxylate, and succinyl-CoA. (iv) The hydroxypropionate-hydroxybutyrate cycle is found in aerobic Crenarchaeota, Acidianus, Metallosphaera, and Sulfolobales. Some of the intermediates and the carboxylation reactions are the same as in the 3-hydroxypropionate bicycle. One complete turn of this cycle generates two molecules of acetyl-CoA, one of which is reutilized in the the cycle and the other is removed for cell material biosynthesis. (v) The dicarboxylate-hydroxybutyrate cycle was named after its intermediates: succinate (a kind of dicarboxylate) and hydroxybutyrate. This cycle has been found only in Ignicoccus hospitals, a strictly anaerobic hyperthermophilic archaea. Recent genome study suggests that this cycle may exist in Desulfurococcales (to which Ignicoccus belongs) and Thermoproteales (a taxon close to the origin of archaea). The first half of the cycle, from acetyl-CoA to succinate-CoA, corresponds to the reductive citric acid cycle and the latter half of the cycle, from succinate-CoA to two molecules of acetyl-CoA, corresponds to the hydroxypropionate-hydroxybutyrate cycle.
